A KEGG organism pathway
Organism: Mesomycoplasma flocculare (Prokaryotes > Bacteria > Mycoplasmatota > Mesomycoplasma)
Genes are placed on KEGG's reference pathway by orthology. The organism may not use every step.

## Reaction sequence 1
1. Pyruvate + Thiamin diphosphate => 2-(alpha-Hydroxyethyl)thiamine diphosphate. Pyruvate + Thiamin diphosphate <=> 2-(alpha-Hydroxyethyl)thiamine diphosphate + CO2 (R00014, EC 1.2.4.1). Catalysed by pyruvate dehydrogenase E1 component subunit alpha: pdhA (MYF_00635); pyruvate dehydrogenase E1 component subunit beta: pdhB (MYF_00640).
2. 2-(alpha-Hydroxyethyl)thiamine diphosphate + Enzyme N6-(lipoyl)lysine <=> [Dihydrolipoyllysine-residue acetyltransferase] S-acetyldihydrolipoyllysine + Thiamin diphosphate (R03270, EC 1.2.4.1). Catalysed by pyruvate dehydrogenase E1 component subunit alpha: pdhA; pyruvate dehydrogenase E1 component subunit beta: pdhB.
3. [Dihydrolipoyllysine-residue acetyltransferase] S-acetyldihydrolipoyllysine <=> Acetyl-CoA + Enzyme N6-(dihydrolipoyl)lysine. Acetyl-CoA + Enzyme N6-(dihydrolipoyl)lysine <=> CoA + [Dihydrolipoyllysine-residue acetyltransferase] S-acetyldihydrolipoyllysine (R02569, EC 2.3.1.12). Catalysed by pyruvate dehydrogenase E2 component (dihydrolipoyllysine-residue acetyltransferase): pdhC (MYF_00895).
- Alternative to steps 1-3: Pyruvate => Acetyl-CoA. Pyruvate + CoA + NAD+ <=> Acetyl-CoA + CO2 + NADH + H+ (R00209, EC 1.2.1.104). Catalysed by pyruvate dehydrogenase E1 component subunit alpha: pdhA; pyruvate dehydrogenase E1 component subunit beta: pdhB; dihydrolipoyl dehydrogenase: pdhD (MYF_00890); pyruvate dehydrogenase E2 component (dihydrolipoyllysine-residue acetyltransferase): pdhC.
4. Enzyme N6-(dihydrolipoyl)lysine <=> Enzyme N6-(lipoyl)lysine. Enzyme N6-(dihydrolipoyl)lysine + NAD+ <=> Enzyme N6-(lipoyl)lysine + NADH + H+ (R07618, EC 1.8.1.4). Catalysed by dihydrolipoyl dehydrogenase: pdhD.

Name of this pathway: Citrate cycle (TCA cycle) - Mesomycoplasma flocculare
KEGG pathway mfq00020
Class: Metabolism > Carbohydrate metabolism

The citrate cycle (TCA cycle, Krebs cycle) is an important aerobic pathway for the final steps of the oxidation of carbohydrates and fatty acids. The cycle starts with acetyl-CoA, the activated form of acetate, derived from glycolysis and pyruvate oxidation for carbohydrates and from beta oxidation of fatty acids. The two-carbon acetyl group in acetyl-CoA is transferred to the four-carbon compound of oxaloacetate to form the six-carbon compound of citrate. In a series of reactions two carbons in citrate are oxidized to CO2 and the reaction pathway supplies NADH for use in the oxidative phosphorylation and other metabolic processes. The pathway also supplies important precursor metabolites including 2-oxoglutarate. At the end of the cycle the remaining four-carbon part is transformed back to oxaloacetate. According to the genome sequence data, many organisms seem to lack genes for the full cycle, but contain genes for specific segments.

## Modules complete in this genome
- Pyruvate oxidation, pyruvate => acetyl-CoA (M00307)
